# Paenibacillus sp. SN-8-1

Carbohydrate-active enzymes of this genome, by CAZy family (locus or protein name [GenBank protein]).
Taxonomy ID: 3435409
Lineage: cellular organisms; Bacteria; Bacillati; Bacillota; Bacilli; Caryophanales; Paenibacillaceae; Paenibacillus; unclassified Paenibacillus
Glycoside Hydrolases (GH) in 52 proteins; GlycosylTransferases (GT) in 46 proteins; Polysaccharide Lyases (PL) in 1 proteins; Carbohydrate Esterases (CE) in 15 proteins; Carbohydrate-Binding Modules (CBM) in 35 proteins

GH1
  ACRRNK_08835 [XWJ97466.1]
  ACRRNK_01330 [XWJ96097.1]
  ACRRNK_11200 [XWJ93795.1]
GH2
  ACRRNK_02190 [XWJ97888.1]
GH3+CBM6
  ACRRNK_12420 [XWJ97999.1]
GH4
  ACRRNK_16185 [XWJ94725.1]
  ACRRNK_11470 [XWJ93846.1]
GH5
  ACRRNK_11545 [XWJ97991.1]
GH13
  ACRRNK_04645 [XWJ96706.1]
  ACRRNK_02305 (PulA) [XWJ96272.1]
  ACRRNK_12840 [XWJ94098.1]
  ACRRNK_21040 [XWJ95576.1]
  ACRRNK_03125 [XWJ96425.1]
  ACRRNK_12885 [XWJ94107.1]
  ACRRNK_11520 [XWJ93856.1]
GH13+GH13+CBM26+CBM25+CBM25+CBM74
  ACRRNK_07800 [XWJ97277.1]
GH14+CBM20
  ACRRNK_22060 [XWJ95769.1]
GH14+CBM25+CBM25+CBM25+CBM25+GH13
  ACRRNK_18070 [XWJ95049.1]
GH18
  ACRRNK_18275 [XWJ98066.1]
  ACRRNK_00870 [XWJ96025.1]
  ACRRNK_04525 [XWJ96684.1]
GH23
  ACRRNK_07375 [XWJ97201.1]
  ACRRNK_16785 [XWJ94834.1]
GH25
  ACRRNK_08000 (fragment) [XWJ97315.1]
  ACRRNK_14995 [XWJ94502.1]
GH26+CBM27+CBM23
  ACRRNK_11980 (fragment) [XWJ93943.1]
GH31
  ACRRNK_06360 [XWJ97011.1]
GH32
  ACRRNK_15295 [XWJ98031.1]
GH36
  ACRRNK_01425 [XWJ96112.1]
GH43
  ACRRNK_17610 [XWJ94965.1]
  ACRRNK_13155 [XWJ94154.1]
  ACRRNK_13170 [XWJ98009.1]
GH51
  ACRRNK_13190 [XWJ94160.1]
  ACRRNK_13165 [XWJ94156.1]
GH65
  ACRRNK_16270 [XWJ94741.1]
  ACRRNK_02290 [XWJ96269.1]
GH74
  ACRRNK_04375 (fragment) [XWJ96656.1]
  ACRRNK_04380 (fragment) [XWJ96657.1]
GH113
  ACRRNK_16725 [XWJ94825.1]
GH127
  ACRRNK_17860 [XWJ95013.1]
GH130
  ACRRNK_16770 [XWJ94832.1]
  ACRRNK_16730 [XWJ94826.1]
GT1
  ACRRNK_21685 [XWJ95698.1]
GT2
  ACRRNK_06900 [XWJ97111.1]
  ACRRNK_16210 [XWJ94730.1]
  ACRRNK_17565 [XWJ94956.1]
  ACRRNK_19830 (fragment) [XWJ95345.1]
  ACRRNK_05555 [XWJ96874.1]
  ACRRNK_22020 [XWJ95761.1]
  ACRRNK_17465 [XWJ94937.1]
  ACRRNK_17475 [XWJ98056.1]
  ACRRNK_17550 [XWJ94953.1]
  ACRRNK_17575 [XWJ94958.1]
  ACRRNK_20465 [XWJ95467.1]
  ACRRNK_16675 [XWJ94816.1]
  ACRRNK_17570 [XWJ94957.1]
  ACRRNK_08435 [XWJ97959.1]
  ACRRNK_01600 [XWJ96143.1]
GT4
  ACRRNK_17450 [XWJ94934.1]
  ACRRNK_01890 [XWJ96196.1]
  ACRRNK_20970 [XWJ98088.1]
  ACRRNK_17440 [XWJ94932.1]
  ACRRNK_17500 [XWJ94943.1]
  ACRRNK_21415 [XWJ95648.1]
  ACRRNK_17580 [XWJ94959.1]
  ACRRNK_17460 [XWJ94936.1]
  ACRRNK_15805 [XWJ94655.1]
  ACRRNK_20965 [XWJ95562.1]
  ACRRNK_09390 (BshA) [XWJ97574.1]
GT5
  ACRRNK_10230 (GlgA) [XWJ97734.1]
GT26
  ACRRNK_19970 [XWJ95373.1]
GT27
  ACRRNK_16840 [XWJ94845.1]
GT28
  ACRRNK_07545 (MurG) [XWJ97233.1]
  ACRRNK_02895 [XWJ96383.1]
  ACRRNK_05545 [XWJ96872.1]
  ACRRNK_04680 [XWJ96713.1]
GT35
  ACRRNK_12805 [XWJ94092.1]
GT51
  ACRRNK_08160 [XWJ97345.1]
  ACRRNK_09900 [XWJ97671.1]
  ACRRNK_00535 [XWJ95965.1]
GT119
  ACRRNK_08210 (FtsW) [XWJ97355.1]
  ACRRNK_07540 (SpovE) [XWJ97232.1]
  ACRRNK_15970 [XWJ94685.1]
  ACRRNK_06060 [XWJ96965.1]
  ACRRNK_20145 [XWJ95405.1]
GT121
  ACRRNK_20975 [XWJ95563.1]
GTnc
  ACRRNK_16205 [XWJ94729.1]
GTnc+GTnc
  ACRRNK_06905 [XWJ97112.1]
PL12
  ACRRNK_13080 [XWJ94139.1]
CE4
  ACRRNK_12515 [XWJ94042.1]
  ACRRNK_12580 [XWJ94055.1]
  ACRRNK_10420 [XWJ97768.1]
  ACRRNK_10265 [XWJ97738.1]
  ACRRNK_03545 [XWJ96501.1]
  ACRRNK_13705 [XWJ94255.1]
  ACRRNK_07780 [XWJ97274.1]
  ACRRNK_09085 [XWJ97514.1]
  ACRRNK_20510 (PdaA) [XWJ98084.1]
  ACRRNK_06495 [XWJ97034.1]
  ACRRNK_19145 (PdaB) [XWJ95215.1]
CE7
  ACRRNK_16720 [XWJ94824.1]
CE9
  ACRRNK_17430 (NagA) [XWJ94930.1]
CE14
  ACRRNK_09385 (Bshb1) [XWJ97573.1]
CEnc
  ACRRNK_22325 [XWJ95818.1]
CBM21+CBM21
  ACRRNK_21365 [XWJ95638.1]
  ACRRNK_02780 [XWJ97893.1]
  ACRRNK_11865 [XWJ93922.1]
CBM32+CBM13+GH5
  ACRRNK_06865 [XWJ97104.1]
CBM34+GH13
  ACRRNK_06355 [XWJ97010.1]
  ACRRNK_02320 [XWJ96275.1]
CBM35+CBM26+GH13
  ACRRNK_06880 [XWJ97107.1]
CBM41+CBM41+CBM48+GH13
  ACRRNK_04260 [XWJ96636.1]
CBM48+GH13
  ACRRNK_21920 [XWJ95742.1]
  ACRRNK_12735 (PulA) [XWJ94081.1]
  ACRRNK_10225 (GlgB) [XWJ97733.1]
CBM50
  ACRRNK_22425 [XWJ95836.1]
  ACRRNK_09970 [XWJ97685.1]
  ACRRNK_06000 [XWJ96954.1]
  ACRRNK_15430 [XWJ94581.1]
  ACRRNK_10260 [XWJ97737.1]
CBM50+CBM50
  ACRRNK_06130 [XWJ96979.1]
CBM54
  ACRRNK_19585 [XWJ95298.1]
  ACRRNK_19575 [XWJ95296.1]
CBM54+GH26+CBM27+CBM23+CBM59
  ACRRNK_16760 [XWJ94830.1]
CBM84+CBM84+CBM84
  ACRRNK_12995 [XWJ94125.1]